LOC104106074 targets
Nicotiana tomentosiformis, PlantRegMap

Genes with the motif in their promoter (1192):
LOC104105308, LOC104121581, LOC104104639, LOC104087020, LOC104091213, TRNAT-AGU, LOC104116662, LOC104109744, LOC104107376, LOC104092481, LOC104097336, LOC104089743, LOC104099891, LOC104105976, LOC104085291, LOC104117168, LOC104087077, LOC104086782, LOC104092945, LOC104096588, LOC104103175, LOC104100853, LOC104085536, LOC104119305, LOC104088107,
LOC104116366, LOC104093417, LOC104115837, LOC104100749, LOC104114186, LOC104091875, LOC104117531, LOC104096730, LOC104097390, LOC104095665, LOC104100639, TRNAS-AGA, LOC104114600, LOC104111346, LOC104113195, TRNAR-UCG, LOC104118950, LOC104085538, LOC104089575, LOC104113684, LOC104097651, LOC104116523, LOC104087529, LOC104121561, LOC104111575,
LOC104085721, LOC104112474, LOC104087424, LOC104107268, LOC104113024, LOC104087763, LOC104101270, LOC104116684, LOC104102607, LOC104119210, LOC104092751, LOC104096171, LOC104117703, LOC104087948, LOC104097342, LOC104101469, LOC104092755, LOC104111127, LOC104085452, LOC104117668, LOC104104879, LOC104085437, LOC104118961, LOC104100580, LOC104112444,
LOC104110895, LOC104102465, LOC104085669, LOC104101682, LOC104088728, LOC104102835, LOC104115579, LOC104096438, LOC104089349, LOC104112007, LOC104113497, LOC104119308, LOC104103256, LOC104108849, LOC104099546, LOC104112455, LOC104089362, LOC104109198, LOC104095694, LOC104101896, LOC104115434, LOC104106737, LOC104109767, LOC104121142, LOC104105266,
LOC104120048, LOC104111403, LOC104086655, LOC104086954, LOC104105299, LOC104093569, LOC104114077, LOC104119728, LOC104092360, LOC104104824, LOC104108931, LOC104089767, LOC104097883, LOC104118251, LOC104119431, LOC104114581, LOC104111788, LOC104100356, LOC104102069, LOC104102094, LOC104117654, LOC104118506, LOC104085755, LOC104104814, LOC104112564,
LOC104121301, LOC104110855, LOC104100796, LOC104108171, LOC104108777, LOC104107257, LOC104106074, LOC104107856, LOC104108221, LOC104087591, LOC104102340, LOC104101783, LOC104109208, LOC104114172, LOC104097906, LOC104086143, LOC104120153, LOC104106890, LOC104099543, LOC104093905, LOC104084951, LOC104086719, LOC104086216, LOC104120050, LOC104100361,
LOC104114178, LOC104120572, LOC104108270, LOC104119170, LOC104098494, LOC104096414, LOC104121254, LOC104086186, LOC104099386, LOC104105721, LOC104120432, LOC104097490, LOC104088510, LOC104106669, LOC104094564, LOC104102531, LOC104104614, LOC104106333, TRNAG-GCC, LOC104103455, LOC104104881, TRNAD-GUC, LOC104093466, LOC104106115, LOC104114300,
LOC104091158, LOC104110460, LOC104091820, LOC104117731, LOC104090065, LOC104101385, LOC104109270, LOC104094928, LOC104104198, LOC104107325, LOC104103542, LOC104092753, LOC104093426, LOC104118742, LOC104087585, LOC104089019, LOC104099383, LOC104093095, LOC104102000, LOC104100431, LOC104086256, LOC104095072, LOC104090856, LOC104103880, LOC104121216,
LOC104088863, LOC104091942, LOC104119352, LOC104103975, LOC104114220, LOC104113312, LOC104121688, LOC104119275, LOC104084749, LOC104107281, LOC104112911, LOC104091674, LOC104107401, LOC104095658, LOC104091073, LOC104106269, LOC104113692, LOC104093388, LOC104099225, TRNAE-UUC, LOC104107708, LOC104119247, LOC104110367, LOC104100596, LOC104113434,
LOC104097515, LOC104087452, LOC104092587, LOC104110041, LOC104119718, LOC104115171, LOC104100829, LOC104087128, LOC104118620, LOC104100925, LOC104108908, LOC104094235, LOC104098850, LOC104107255, LOC104090239, LOC104107745, LOC104116522, LOC104096577, LOC104090411, LOC104120158, LOC104106992, LOC104090248, LOC104117405, LOC104084891, LOC104098373,
LOC104104866, LOC104115800, LOC104105275, LOC104116785, LOC104113308, LOC104118047, LOC104102316, LOC104097387, LOC104095346, LOC104089572, LOC104109642, LOC104100115, LOC104104784, LOC104101729, LOC104110402, LOC104097326, LOC104100815, LOC104103115, LOC104111083, LOC104095896, LOC104104762, LOC104085282, LOC104110479, LOC104109501, LOC104089852,
LOC104113928, LOC104087365, LOC104111011, LOC104102758, LOC104104300, LOC104118701, LOC104115868, LOC104098077, LOC104089831, LOC104087706, LOC104093069, LOC104086126, LOC104094316, LOC104106914, LOC104085979, trnR, LOC104109042, LOC104100082, LOC104110339, LOC104090378, LOC104118073, LOC104098296, LOC104120662, LOC104104867, LOC104109866,
LOC104085648, LOC104092101, LOC104113641, LOC104100007, LOC104099304, LOC104103409, LOC104096688, LOC104108276, LOC104087326, LOC104118368, LOC104092911, LOC104096997, LOC104112731, LOC104095384, LOC104090059, LOC104117092, LOC104115054, LOC104112111, LOC104089979, LOC104095269, LOC104092615, LOC104098330, LOC104116410, LOC104110981, LOC104115654,
LOC104101355, LOC104101061, LOC104111977, LOC104101033, LOC104084593, LOC104091653, LOC104106819, LOC104111410, LOC104103751, LOC104116385, LOC104119130, LOC104106581, LOC104084979, LOC104121397, LOC104114862, LOC104090324, LOC104111504, LOC104091147, LOC104109922, LOC104085949, LOC104119372, LOC104121423, LOC104108111, LOC104095236, LOC104087016,
LOC104087684, LOC104091307, LOC104098364, LOC104118835, LOC104090752, LOC104118698, LOC104087508, LOC104114979, LOC104095092, LOC104110320, LOC104096512, LOC104097929, LOC104107410, LOC104110071, LOC104092270, LOC104097049, LOC104111813, LOC104096382, LOC104090827, LOC104092632, LOC104107686, LOC104084753, LOC104118696, LOC104111001, LOC104116077,
LOC104094379, LOC104090825, LOC104100121, LOC104105527, LOC104114933, LOC104085301, LOC104111075, LOC104095372, LOC104120896, LOC104114284, LOC104098662, LOC104098186, LOC104106399, LOC104086435, LOC104084543, LOC104099892, LOC104118408, LOC104103819, LOC104099170, LOC104117253, LOC104113303, LOC104112185, LOC104092111, LOC104096600, LOC104094057,
LOC104095374, LOC104099792, LOC104118582, LOC104089961, LOC104112697, LOC104096614, LOC104095009, LOC104113556, LOC104088987, LOC104095943, LOC104096287, LOC104100022, LOC104092657, LOC104086960, LOC104099041, LOC104121651, LOC104097896, LOC104100867, LOC104119347, LOC104106591, LOC104113991, LOC104101538, LOC104110526, LOC104111400, LOC104087989,
LOC104088166, LOC104087254, LOC104085027, LOC104108814, LOC104117849, LOC104097899, LOC104099221, LOC104096057, LOC104119543, LOC104095790, LOC104108198, LOC104106108, LOC104085038, LOC104087144, LOC104103330, LOC104117809, LOC104113532, LOC104120310, LOC104085575, LOC104105102, LOC104092752, LOC104110095, TRNAP-AGG, LOC104109552, LOC104120948,
LOC104102143, LOC104088555, LOC104099157, LOC104104492, LOC104114673, LOC104096348, LOC104095657, LOC104088221, LOC104095062, LOC104096388, LOC104106243, LOC104088738, LOC104114718, LOC104091858, LOC104109872, LOC104095972, LOC104121276, LOC104119222, LOC104120394, LOC104106312, LOC104104747, LOC104093041, LOC104085794, LOC104089443, LOC104118080,
LOC104095815, LOC104116350, LOC104113918, LOC104097889, LOC104091070, LOC104089854, LOC104096337, LOC104095208, LOC104093465, LOC104091437, LOC104116540, LOC104120190, LOC104086017, LOC104117663, LOC104106923, LOC104112659, LOC104103074, LOC104116127, LOC104095618, LOC104119966, LOC104113786, LOC104107747, LOC104088380, LOC104105759, LOC104110781,
LOC104111777, LOC104111188, LOC104111156, LOC104106740, LOC104119536, LOC104102652, TRNAC-GCA, LOC104085007, LOC104089048, LOC104092108, LOC104108954, LOC104095386, LOC104108611, LOC104106234, LOC104095572, LOC104107000, LOC104098928, LOC104113680, LOC104110002, LOC104089556, LOC104087504, LOC104101567, LOC104109095, LOC104099228, LOC104116760,
LOC104121485, LOC104113776, LOC104107436, LOC104119682, LOC104109356, LOC104101207, TRNAS-GCU, LOC104120738, LOC104086626, LOC104104232, LOC104097469, LOC104104397, LOC104091617, LOC104117296, LOC104100066, LOC104119859, LOC104114747, LOC104112827, LOC104101614, LOC104091537, LOC104100620, LOC104115415, LOC104085375, LOC104101605, LOC104097070,
LOC104086171, LOC104101415, LOC104086170, LOC104114944, LOC104099691, LOC104113860, LOC104097654, LOC104116322, LOC104110704, LOC104110791, LOC104103811, LOC104120064, LOC104100913, LOC104120777, LOC104096903, LOC104113044, LOC104091902, LOC104097507, LOC104098658, LOC104093313, LOC104092223, LOC104106791, LOC104106192, LOC104115566, LOC104084970,
LOC104103342, LOC104089791, LOC104110861, LOC104103658, LOC104119101, LOC104113476, LOC104114005, LOC104097114, LOC104120895, LOC104102469, LOC104091931, LOC104112938, LOC104088829, LOC104089717, LOC104112685, LOC104097021, LOC104110070, LOC104119839, LOC104107056, LOC104102677, LOC104105770, LOC104111401, LOC104114575, LOC104117030, LOC104088058,
LOC104098198, LOC104109159, LOC104092868, LOC104092244, LOC104118862, LOC104107580, LOC104097199, LOC104085165, LOC104106315, LOC104096959, LOC104090135, LOC104113065, LOC104112582, LOC104116920, LOC104120141, LOC104098510, LOC104090255, LOC104102877, LOC104094608, LOC104103954, LOC104093140, LOC104095471, LOC104105489, LOC104107553, LOC104093175,
LOC104115858, LOC104113962, LOC104121227, LOC104107509, LOC104112918, LOC104111314, LOC104118693, LOC104095070, LOC104099921, LOC104114133, LOC104109870, LOC104088271, LOC104095078, LOC104120578, LOC104113384, LOC104098341, LOC104111567, LOC104091603, LOC104107254, LOC104109652, LOC104102672, LOC104098076, LOC104094230, LOC104120840, LOC104087891,
LOC104101516, LOC104114597, LOC104085250, LOC104108151, LOC104088456, LOC104094220, LOC104121161, LOC104110187, LOC104109840, LOC104109538, LOC104095017, LOC104119030, LOC104103023, LOC104102321, LOC104113374, LOC104084983, LOC104118539, LOC104094991, LOC104102084, LOC104092672, LOC104086679, LOC104088399, LOC104089606, LOC104091822, LOC104110444,
LOC104102081, LOC104089693, LOC104119432, LOC104108616, LOC104120107, LOC104106876, LOC104115701, LOC104108484, LOC104118493, LOC104095633, LOC104099311, LOC104118200, LOC104100230, LOC104113247, LOC104092354, LOC104120679, LOC104085849, LOC104104488, LOC104095802, LOC104115926, LOC104117565, LOC104096189, LOC104095069, LOC104115328, LOC104085001,
LOC104092386, LOC104095335, LOC104111414, LOC104114365, LOC104114785, LOC104103720, LOC104118617, LOC104104496, LOC104092172, LOC104101428, LOC104114338, LOC104097535, LOC104113535, LOC104119164, LOC104102218, LOC104093170, LOC104089464, LOC104098289, LOC104111162, LOC104095117, LOC104110368, LOC104093938, LOC104091963, TRNAK-UUU, LOC104110827,
LOC104108246, LOC104107395, LOC104086067, LOC104096235, LOC104107369, LOC104110868, LOC104089964, LOC104106172, LOC104087901, LOC104112961, LOC104100436, LOC104099833, LOC104097492, LOC104100419, LOC104085402, LOC104106634, LOC104115320, LOC104116600, LOC104093126, LOC104096768, LOC104115419, LOC104115061, LOC104107749, LOC104097663, LOC104084519,
LOC104120889, LOC104094606, LOC104084896, LOC104114594, LOC104086822, LOC104110344, LOC104089352, LOC104119968, LOC104100988, LOC104108841, LOC104092710, LOC104100029, LOC104086695, LOC104112058, LOC104094000, LOC104084894, LOC104114797, LOC104114593, LOC104108984, LOC104099148, LOC104106632, LOC104102697, LOC104099661, LOC104103657, LOC104091646,
LOC104099292, LOC104094415, LOC104117261, LOC104103230, LOC104088134, LOC104086892, TRNAN-GUU, LOC104111683, LOC104094898, LOC104120818, LOC104115474, LOC104105567, LOC104090394, LOC104121502, LOC104109847, LOC104119951, LOC104120482, LOC104100976, LOC104089946, LOC104121159, LOC104112682, LOC104107069, LOC104109446, LOC104090449, LOC104097351,
LOC104093235, LOC104089893, LOC104093672, LOC104100290, LOC104091169, LOC104114899, LOC104112439, LOC104097196, TRNAQ-UUG, LOC104109602, LOC104098409, LOC104108378, LOC104106780, LOC104085572, LOC104100805, LOC104099147, LOC104097802, LOC104094443, LOC104089760, LOC104089140, LOC104120392, LOC104119392, LOC104113985, LOC104088635, LOC104107997,
LOC104105865, LOC104105576, LOC104087155, LOC104107881, LOC104086986, LOC104110350, LOC104087558, LOC104106742, LOC104100084, LOC104084849, LOC104114825, LOC104084964, LOC104102239, LOC104091979, LOC104117656, LOC104111704, LOC104106682, LOC104113887, LOC104095814, LOC104118655, LOC104107542, LOC104118983, LOC104098318, LOC104098915, LOC104114190,
LOC104110035, LOC104084781, LOC104095040, TRNAR-ACG, LOC104116328, LOC104092298, LOC104087574, LOC104109058, LOC104096081, LOC104108453, LOC104107709, LOC104118611, LOC104085647, LOC104086575, LOC104103236, LOC104115344, LOC104116016, LOC104108092, LOC104085702, LOC104098945, LOC104098634, LOC104088901, LOC104091785, LOC104109611, LOC104106620,
LOC104095550, LOC104114542, LOC104097222, LOC104087006, LOC104087923, LOC104116960, LOC104119750, LOC104096320, LOC104117453, LOC104090600, LOC104120771, LOC104097780, LOC104120763, LOC104099312, LOC104088569, LOC104096702, LOC104091494, LOC104117594, LOC104116287, LOC104105304, LOC104093729, LOC104087963, LOC104090385, LOC104095336, LOC104108305,
LOC104119991, LOC104092184, LOC104111515, LOC104110581, LOC104110606, LOC104094438, LOC104094049, LOC104119123, LOC104092531, LOC104087500, LOC104085482, LOC104097375, LOC104105499, LOC104104657, LOC104102924, LOC104109010, LOC104099149, LOC104109156, LOC104098955, LOC104086035, LOC104105967, LOC104100977, LOC104115287, LOC104112396, LOC104114732,
LOC104097288, LOC104106265, LOC104112202, LOC104118881, LOC104109802, LOC104110284, LOC104085525, LOC104090104, LOC104095501, LOC104092754, LOC104103128, LOC104102536, LOC104108448, LOC104108633, LOC104087926, LOC104105142, LOC104108688, LOC104105807, LOC104116819, LOC104088151, LOC104090778, LOC104098458, LOC104097998, LOC104117608, LOC104091821,
LOC104085050, LOC104116586, LOC104089169, LOC104101757, LOC104099765, LOC104101042, LOC104110425, LOC104107917, LOC104101802, LOC104086361, LOC104109807, LOC104099033, LOC104086774, LOC104118207, LOC104117251, LOC104104904, LOC104093532, LOC104094143, LOC104109464, LOC104104854, LOC104114068, LOC104118834, LOC104110186, LOC104098115, LOC104085440,
LOC104108643, LOC104102364, LOC104108821, LOC104088941, LOC104096787, LOC104094204, LOC104095461, LOC104088152, LOC104101890, LOC104098784, LOC104085405, LOC104088681, LOC104095852, LOC104090669, LOC104086045, LOC104087471, LOC104104381, LOC104091347, LOC104113900, LOC104118197, LOC104088788, LOC104115787, LOC104107200, LOC104097001, LOC104091826,
LOC104087719, LOC104092391, LOC104118630, LOC104106033, LOC104102222, LOC104088160, LOC104099198, LOC104086712, LOC104109967, LOC104113401, LOC104097852, LOC104120147, LOC104110229, LOC104097197, LOC104104062, LOC104101088, LOC104084514, LOC104107359, LOC104085331, LOC104119634, LOC104118597, LOC104096887, LOC104102221, LOC104092765, LOC104108091,
LOC104121042, LOC104110236, LOC104109271, LOC104093654, LOC104093738, LOC104112751, LOC104113473, LOC104109518, LOC104115940, LOC104115744, LOC104106732, LOC104094226, LOC104097245, LOC104120702, LOC104114524, LOC104084704, LOC104118816, LOC104091802, LOC104095082, LOC104088133, LOC104087250, LOC104100399, LOC104088180, LOC104095392, LOC104108200,
LOC104114947, LOC104110384, LOC104118399, LOC104101166, LOC104118065, LOC104106569, LOC104097204, LOC104115828, LOC104109122, LOC104107670, LOC104090732, LOC104092555, LOC104093112, LOC104108130, LOC104100511, LOC104119088, LOC104088492, LOC104087761, LOC104098464, LOC104111654, LOC104092973, LOC104112551, LOC104112976, LOC104109986, LOC104120119,
LOC104089108, LOC104086766, LOC104117436, LOC104087934, LOC104104599, LOC104085273, LOC104107942, LOC104102182, LOC104088655, LOC104120538, LOC104086002, LOC104115184, LOC104099224, LOC104097405, LOC104096579, LOC104113809, LOC104095646, LOC104098329, LOC104118275, LOC104098575, LOC104090102, LOC104107354, LOC104112673, LOC104084806, LOC104120634,
LOC104106953, LOC104089454, LOC104100841, LOC104116146, LOC104094837, LOC104097246, LOC104120566, LOC104104817, LOC104104261, LOC104088206, LOC104110301, LOC104118892, LOC104106241, LOC104105012, LOC104119545, LOC104102257, LOC104099522, LOC104089061, LOC104089543, LOC104118302, LOC104114416, LOC104086957, LOC104095727, LOC104108395, LOC104090042,
LOC104096233, LOC104098059, LOC104107676, LOC104092330, LOC104089868, LOC104088426, LOC104107447, LOC104120539, LOC104094979, LOC104089966, LOC104103799, LOC104087538, LOC104099427, LOC104085803, LOC104118878, LOC104089844, LOC104111068, LOC104101174, LOC104099770, LOC104086700, LOC104108912, LOC104107860, LOC104104362, LOC104116808, LOC104105779,
LOC104094184, LOC104110308, LOC104088183, LOC104094467, LOC104096603, LOC104116776, LOC104106494, LOC104097317, LOC104091776, LOC104087101, LOC104094192, LOC104118017, LOC104116369, LOC104110876, LOC104118843, LOC104088222, LOC104097814, LOC104104396, LOC104115707, LOC104093132, TRNAI-AAU, LOC104094345, LOC104109705, LOC104096969, LOC104116693,
LOC104092764, LOC104088894, LOC104096750, LOC104099559, LOC104119140, LOC104089301, LOC104105197, LOC104087892, LOC104110383, LOC104115664, LOC104114474, LOC104107705, LOC104093106, LOC104110175, LOC104090230, LOC104096981, LOC104098563
